TGF-beta signaling pathway - Cavia porcellus (domestic guinea pig)
KEGG pathway cpoc04350
Organism: Cavia porcellus (domestic guinea pig) (Eukaryotes > Animals > Mammals > Rodents)
Projected from a reference pathway through KEGG orthologs, so not all of it need apply to this organism.
Class: Environmental Information Processing > Signal transduction

Interactions and regulation (reference wiring, genes placed by orthology):
* Key: -> activation, -| inhibition, => induced expression, =| repressed expression, --- binding, -+- dissociation, ..> indirect effect, -/- lost interaction, ... state change.
* Bmp2/Bmp4/Bmp6 -> Bmpr1a/Bmpr1b/Acvr1
* Bmpr1a/Bmpr1b/Acvr1 -> Smad1/Smad5/Smad9 (phosphorylation)
* Bmpr1a/Bmpr1b/Acvr1 --- Bmpr2/Acvr2a; the complex of Hjv + Neo1
* Inhbb -> Bmpr1a/Bmpr1b/Acvr1
* the complex of Smad4 + Smad1/Smad5/Smad9 => Hamp
* the complex of Fe3+ + 100721922 [TF] -> Tfrc
* Tfrc -> the complex of Tfr2 + Hfe
* the complex of Tfr2 + Hfe --- Hjv
* Fe3+ --- 100721922 [TF]
* Neo1 --- Hjv
* Rgma/Rgmb --- Bmpr1a/Bmpr1b/Acvr1
* Smad1/Smad5/Smad9 -> Smad4
* Hfe --- Tfr2
* Grem1/Grem2 -| Bmp2 group (Bmp2, Bmp4, Bmp5, Bmp6, Bmp7, Gdf5, Gdf6, Gdf7, Amh)
* Bmp2 group -> Bmpr2/Amhr2
* Nbl1 -| Bmp2 group
* Chrd -| Bmp2 group
* Bmp2/Bmp4 -> Bmpr1a/Bmpr1b/Acvr1
* Nog -| Bmp2 group
* Bambi -| Bmpr1a/Bmpr1b/Acvr1
* the complex of Smad4 + Smad1/Smad5/Smad9 => Id1/Id2/Id3
* Mapk1/Mapk3 -| Smad1/Smad5/Smad9; Smad2/Smad3
* Smad2/Smad3 -> Smad4
* Tmem53 -| Smad1/Smad5/Smad9
* Lemd3 -| Smad1/Smad5/Smad9; Smad2/Smad3
* Thbs1 -| Ltbp1
* Ltbp1 -| Tgfb1/Tgfb2/Tgfb3
* Tgfb1/Tgfb2/Tgfb3 -> Tgfbr2
* Tgfbr2 -> Rhoa; Ppp2r1b group (Ppp2r1b, Ppp2r1a, Ppp2cb, Ppp2ca)
* Ppp2r1b group -> Rps6kb2/Rps6kb1 (dephosphorylation)
* Rhoa -> Rock1
* Dcn -| Tgfb1/Tgfb2/Tgfb3
* Ifng -> Smad6/Smad7 (indirect effect)
* Smad6/Smad7 -| Smad2/Smad3; Smad1/Smad5/Smad9
* Smad6/Smad7 --- Smurf1/Smurf2
* Smurf1/Smurf2 -| the complex of Tgfbr2 + Tgfbr1
* Tnf -> Smad6/Smad7 (indirect effect)
* Bambi -| Tgfbr1
* Tgfbr1 -> Smad2/Smad3 (phosphorylation)
* Zfyve9/Zfyve16 -+- Smad2/Smad3
* the complex of Smad4 + Smad2/Smad3 -> the complex of Tfdp1 + E2f5/E2f4 + Rbl1
* the complex of Tfdp1 + E2f5/E2f4 + Rbl1 =| Myc
* Myc -| Cdkn2b
* the complex of Skp1 + Cul1 + Rbx1 -| Smad2/Smad3
* Ski --- the complex of Ncor1 + Skil + Hdac2/Hdac1 + Sin3a
* the complex of Ski + Ncor1 + Skil + Hdac2/Hdac1 + Sin3a -| Smad4
* Fmod -| Tgfb1/Tgfb2/Tgfb3
* Emp3 --- Tgfbr2
* Lrrc32/Nrros -> Tgfb1/Tgfb2/Tgfb3 (binding/association)
* Tgif2 -| Smad2/Smad3
* the complex of Sp1 + Crebbp/100734820 [EP300] => Cdkn2b
* Fst -| Inhba group (Inhba, Inhbb, Inhbc, Inhbe)
* Inhba group -> Acvr2a/Acvr2b
* Inhba group -| Tgfb1/Tgfb2/Tgfb3; Nodal
* Nodal -> Acvr2a/Acvr2b
* Lefty2 -| Tgfb1/Tgfb2/Tgfb3; Nodal
* Igsf1 -| Acvr1/Acvr1b
* Acvr1/Acvr1b -> Smad2/Smad3 (phosphorylation)
* Bambi -| Acvr1/Acvr1b
* Acvr1b/Acvr1c -> Smad2/Smad3 (phosphorylation)
* the complex of Smad4 + Smad2/Smad3 => Pitx2

Genes:
* Skp1 (100135616): S-phase kinase-associated protein 1 [K03094]
* Tnf (100135630): tumor necrosis factor [K03156]
* Cul1 (100727053): cullin-1 [K03347]
* Ppp2r1b (100713478): serine/threonine-protein phosphatase 2A 65 kDa regulatory subunit A beta isoform isoform X1 [K03456]
* Ppp2r1a (100734047): LOW QUALITY PROTEIN: serine/threonine-protein phosphatase 2A 65 kDa regulatory subunit A alpha isoform-like [K03456]
* Rbx1 (100714763): E3 ubiquitin-protein ligase RBX1 [K03868; EC 2.3.2.32]
* Mapk1 (100715180): mitogen-activated protein kinase 1 [K04371; EC 2.7.11.24]
* Mapk3 (100725692): mitogen-activated protein kinase 3 [K04371; EC 2.7.11.24]
* Myc (100724557): myc proto-oncogene protein isoform X2 [K04377]
* Ppp2cb (100720727): LOW QUALITY PROTEIN: serine/threonine-protein phosphatase 2A catalytic subunit beta isoform [K04382; EC 3.1.3.16]
* Ppp2ca (100724172): serine/threonine-protein phosphatase 2A catalytic subunit alpha isoform isoform X1 [K04382; EC 3.1.3.16]
* Tgfbr2 (100718284): TGF-beta receptor type-2 isoform X3 [K04388; EC 2.7.11.30]
* Crebbp (100716770): CREB-binding protein [K04498; EC 2.3.1.48]
* 100734820: histone acetyltransferase p300 [K04498; EC 2.3.1.48]
* Smad2 (100726958): LOW QUALITY PROTEIN: mothers against decapentaplegic homolog 2 [K04500]
* Smad4 (100717853): mothers against decapentaplegic homolog 4 isoform X1 [K04501]
* Rhoa (100733542): transforming protein RhoA [K04513]
* Rock1 (100718968): rho-associated protein kinase 1 [K04514; EC 2.7.11.39]
* Ncor1 (100722145): LOW QUALITY PROTEIN: nuclear receptor corepressor 1 [K04650]
* Chrd (100729395): chordin [K04657]
* Nog (100733872): noggin [K04658]
* Dcn (100174912): decorin [K04660]
* Fst (100727862): follistatin isoform X2 [K04661]
* Bmp4 (100733516): LOW QUALITY PROTEIN: bone morphogenetic protein 4 [K04662]
* Bmp5 (100729769): bone morphogenetic protein 5 [K04663]
* Gdf5 (100723808): growth differentiation factor 5 [K04664]
* Amh (100735034): anti-mullerian hormone [K04665]
* Nodal (100725590): nodal [K04666]
* Inhba (100720616): inhibin beta A chain [K04667]
* Lefty2 (100736071): left-right determination factor [K04668]
* Acvr2a (100731791): activin receptor type-2A [K04670; EC 2.7.11.30]
* Bmpr2 (100736232): bone morphogenetic protein receptor type-2 [K04671; EC 2.7.11.30]
* Amhr2 (100726224): anti-Muellerian hormone type-2 receptor isoform X1 [K04672; EC 2.7.11.30]
* Bmpr1a (100723350): bone morphogenetic protein receptor type-1A [K04673; EC 2.7.11.30]
* Tgfbr1 (100715237): TGF-beta receptor type-1 isoform X1 [K04674; EC 2.7.11.30]
* Acvr1 (100724428): activin receptor type-1 isoform X2 [K04675; EC 2.7.11.30]
* Smad1 (100727257): mothers against decapentaplegic homolog 1 [K04676]
* Smad6 (100731530): mothers against decapentaplegic homolog 6 [K04677]
* Smurf1 (100715134): E3 ubiquitin-protein ligase SMURF1 isoform X1 [K04678; EC 2.3.2.26]
* Smurf2 (100734512): E3 ubiquitin-protein ligase SMURF2 [K04678; EC 2.3.2.26]
* Zfyve9 (100729318): zinc finger FYVE domain-containing protein 9 [K04679]
* Zfyve16 (100730594): zinc finger FYVE domain-containing protein 16 isoform X1 [K04679]
* Id1 (100734662): DNA-binding protein inhibitor ID-1 [K04680]
* Rbl1 (100727381): retinoblastoma-like protein 1 [K04681]
* E2f5 (100718912): transcription factor E2F5 [K04682]
* E2f4 (100735380): transcription factor E2F4 isoform X1 [K04682]
* Tfdp1 (100725779): transcription factor Dp-1 isoform X1 [K04683]
* Sp1 (100726500): transcription factor Sp1 isoform X2 [K04684]
* Cdkn2b (100732246): cyclin-dependent kinase 4 inhibitor B [K04685]
* Pitx2 (100715589): pituitary homeobox 2 isoform X1 [K04686]
* Ifng (100379568): interferon gamma precursor [K04687]
* Rps6kb2 (100722430): ribosomal protein S6 kinase beta-2 isoform X1 [K04688; EC 2.7.11.1]
* Rps6kb1 (100727216): LOW QUALITY PROTEIN: ribosomal protein S6 kinase beta-1 [K04688; EC 2.7.11.1]
* Hdac2 (100715675): histone deacetylase 2 [K06067; EC 3.5.1.98]
* Hdac1 (100728529): histone deacetylase 1 [K06067; EC 3.5.1.98]
* Tfrc (100715633): transferrin receptor protein 1 [K06503]
* Neo1 (100719461): neogenin isoform X1 [K06766]
* Fbn1 (100717565): fibrillin 1 [K06825]
* Rgmb (100717612): RGM domain family member B [K06847]
* Fmod (100726861): fibromodulin [K08121]
* Bambi (100730544): BMP and activin membrane-bound inhibitor homolog [K10162]
* Sin3a (100724072): paired amphipathic helix protein Sin3a [K11644]
* Tgfb1 (100135628): transforming growth factor beta-1 precursor [K13375]
* Tgfb2 (100720726): transforming growth factor beta-2 isoform X3 [K13376]
* Tgfb3 (100715426): transforming growth factor beta-3 [K13377]
* Acvr1b (100733441): activin receptor type-1B [K13567; EC 2.7.11.30]
* Acvr1c (100724706): activin receptor type-1C [K13568; EC 2.7.11.30]
* Bmpr1b (100732675): bone morphogenetic protein receptor type-1B isoform X3 [K13578; EC 2.7.11.30]
* Acvr2b (100722791): activin receptor type-2B [K13596; EC 2.7.11.30]
* 100721922: inhibitor of carbonic anhydrase [K14736]
* Bmp6 (100733783): bone morphogenetic protein 6 [K16620]
* Bmp7 (100725543): bone morphogenetic protein 7 [K16621]
* Smad5 (100717571): mothers against decapentaplegic homolog 5 [K16790]
* Smad9 (100726697): mothers against decapentaplegic homolog 9 [K16791]
* Thbs1 (100727882): LOW QUALITY PROTEIN: thrombospondin-1 [K16857]
* Id2 (100729886): DNA-binding protein inhibitor ID-2 [K17693]
* Id3 (100714404): DNA-binding protein inhibitor ID-3 [K17694]
* Skil (100732257): Ski-like protein [K18499]
* Lemd3 (100730293): inner nuclear membrane protein Man1 [K19410]
* Tgif2 (106024966): homeobox protein TGIF2 [K19553]
* Nbl1 (100732484): neuroblastoma suppressor of tumorigenicity 1 [K19558]
* Ltbp1 (100733334): latent transforming growth factor beta binding protein 1 [K19559]
* Smad7 (100717293): mothers against decapentaplegic homolog 7 [K19631]
* Gdf6 (100731904): growth differentiation factor 6 [K20012]
* Gdf7 (101787430): growth/differentiation factor 7 [K20013]
* Bmp2 (100732974): bone morphogenetic protein 2 [K21283]
* Inhbb (100719829): inhibin beta B chain [K22687]
* Inhbc (100723395): inhibin beta C chain [K22688]
* Inhbe (100723121): inhibin beta E chain [K22689]
* Rgma (100735575): repulsive guidance molecule A [K23096]
* Hjv (100733082): hemojuvelin [K23100]
* Hamp (100733490): hepcidin [K23106]
* Grem1 (100730568): gremlin [K23318]
* Grem2 (100731124): gremlin [K23318]
* Thsd4 (100714712): thrombospondin type-1 domain-containing protein 4 [K23377]
* Smad3 (100731807): mothers against decapentaplegic homolog 3 isoform X1 [K23605]
* Tfr2 (100712922): transferrin receptor protein 2 [K23910]
* Igsf1 (100729764): immunoglobulin superfamily member 1 [K26168]
* Emp3 (100733864): epithelial membrane protein 3 [K26257]
* Lrrc32 (100717090): transforming growth factor beta activator LRRC32 [K26316]
* Nrros (100713970): transforming growth factor beta activator LRRC33 [K26317]
* Ski (100734391): Ski oncogene [K26503]
* Hfe (106027454): hereditary hemochromatosis protein [K26535]
* Tmem53 (100725787): transmembrane protein 53 [K28359]
